One subsystem of Gut microbiome atlas model msp_1108, a genome-scale metabolic model of unclassified Bacteroidales (metagenomic species pangenome msp_1108): 4 reactions.
The model file names no subsystems; reactions are grouped by the subsystem or pathway that their identifiers have in BiGG, VMH, KEGG or MetaCyc, so a group may be only a fragment of its pathway.

- H2O + NADP + 2,5-Dioxopentanoate => NADPH + 2-Oxoglutarate + 2 H+ in the cytosol. 2,5-dioxopentanoate:NADP+ 5-oxidoreductase (EC 1.2.1.26), no gene assigned.
- H2O + 2 NAD + UDP-glucose => 2 NADH + 3 H+ + UDPglucuronate in the cytosol. UDPglucose:NAD+ oxidoreductase (EC 1.1.1.22), no gene assigned.
- NADP + Xylose <=> NADPH + H+ + D-Xylonolactone in the cytosol. D-xylose:NADP+ 1-oxidoreductase (EC 1.1.1.179), no gene assigned.
- L-Xylulose 1-phosphate => Glycerone-phosphate + Glycolaldehyde in the cytosol. L-Xylulose 1-phosphate lactaldehyde-lyase (EC 4.1.2.19), no gene assigned.

Subsystem: Pentose and glucuronate interconversions